Organism: Micromonas commoda
Source: MapMan bin assignment (PLAZA 5.0)

Component MAC5 (1):
MCO09G817

Component Bud13 (1):
MCO15G532

Component Prp17 (1):
MCO15G060

Component SKIP/MAC6 (1):
MCO01G467

Component MAC7 (1):
MCO01G629

Component ISY1/MAC8 (1):
MCO03G092

Component SYF1/MAC9 (1):
MCO01G142

Component CRN/MAC10 (1):
MCO05G210

Component SYF2 (1):
MCO14G518

Component MOS2 (1):
MCO10G255

Component Bud31 (1):
MCO10G339

MapMan bin: RNA processing > pre-mRNA splicing > spliceosome-associated non-snRNP MOS4-associated complex (MAC) > associated components
Identifier: 16.2.5.2
Parent bin: RNA processing > pre-mRNA splicing > spliceosome-associated non-snRNP MOS4-associated complex (MAC)
Child terms with annotated genes: RNA processing > pre-mRNA splicing > spliceosome-associated non-snRNP MOS4-associated complex (MAC) > associated components > component MAC5 (1); RNA processing > pre-mRNA splicing > spliceosome-associated non-snRNP MOS4-associated complex (MAC) > associated components > component Bud13 (1); RNA processing > pre-mRNA splicing > spliceosome-associated non-snRNP MOS4-associated complex (MAC) > associated components > component Prp17 (1); RNA processing > pre-mRNA splicing > spliceosome-associated non-snRNP MOS4-associated complex (MAC) > associated components > component SKIP/MAC6 (1); RNA processing > pre-mRNA splicing > spliceosome-associated non-snRNP MOS4-associated complex (MAC) > associated components > component MAC7 (1); RNA processing > pre-mRNA splicing > spliceosome-associated non-snRNP MOS4-associated complex (MAC) > associated components > component ISY1/MAC8 (1); RNA processing > pre-mRNA splicing > spliceosome-associated non-snRNP MOS4-associated complex (MAC) > associated components > component SYF1/MAC9 (1); RNA processing > pre-mRNA splicing > spliceosome-associated non-snRNP MOS4-associated complex (MAC) > associated components > component CRN/MAC10 (1); RNA processing > pre-mRNA splicing > spliceosome-associated non-snRNP MOS4-associated complex (MAC) > associated components > component SYF2 (1); RNA processing > pre-mRNA splicing > spliceosome-associated non-snRNP MOS4-associated complex (MAC) > associated components > component MOS2 (1); RNA processing > pre-mRNA splicing > spliceosome-associated non-snRNP MOS4-associated complex (MAC) > associated components > component Bud31 (1)
